Secondary metabolism > phenolics > flavonoid biosynthesis > anthocyanidins > dihydroflavonol 4-reductase
Saccharum spontaneum, MapMan bin assignment (PLAZA 5.0)

Identifier: 9.2.2.10.1
Parent bin: Secondary metabolism > phenolics > flavonoid biosynthesis > anthocyanidins

Genes assigned to this bin (6):
- Sspon.03G0010560-1A
- Sspon.03G0010560-1P
- Sspon.03G0010560-2B
- Sspon.03G0010560-3C
- Sspon.03G0010560-4D
- Sspon.03G0010570-2B
